MapMan bin: Protein biosynthesis > ribosome biogenesis > large ribosomal subunit (LSU) > LSU proteome > component eL20
Species: Glycine max
Database: MapMan bin assignment (MapMan store resource 533)
Identifier: 17.1.2.1.21
Parent bin: Protein biosynthesis > ribosome biogenesis > large ribosomal subunit (LSU) > LSU proteome

Genes assigned to this bin (9):
LOC100800228, glyma.19g073000, LOC100306365, LOC100306174, glyma.03g050900, glyma.14g030000, LOC100527007, LOC100500108, glyma.08g307700
